AGORA2 Ruminococcus albus 8: Exchange/demand reaction
Organism: Ruminococcus albus 8
483 reactions and 123 genes.

- ATP + H2O -> ADP + H+ + phosphate in the cytosol. Demand for ATP, Cytosolic, no gene assigned.
- -> DNA replication in the cytosol. DNA replication, encoded by CUS_RS05635 and (WP_002847745.1 or CUS_RS04385) and CUS_RS01570 and unknown gene and (CUS_RS01620 or WP_002847138.1) and CUS_RS12580 and CUS_RS17290 and CUS_RS07835 and unknown gene and (CUS_RS04350 or WP_050792203.1 or CUS_RS05630) and (WP_002847220.1 or WP_002850969.1 or CUS_RS11515 or CUS_RS00370 or CUS_RS01880 or WP_002846826.1) and unknown gene and CUS_RS07005 and CUS_RS04380 and CUS_RS17645 and (WP_002852271.1 or WP_002850467.1 or WP_002847728.1 or CUS_RS09875 or WP_002852566.1 or WP_002850107.1 or CUS_RS14385 or WP_002847696.1 or WP_037276673.1) and unknown gene and (CUS_RS03105 or CUS_RS06940) and CUS_RS13955 and (CUS_RS04335 or WP_002847724.1) and unknown gene and CUS_RS11715 and unknown gene.
- -> Protein biosynthesis in the cytosol. Protein biosynthesis, encoded by CUS_RS04910 and CUS_RS11560 and CUS_RS04985 and CUS_RS18280 and CUS_RS04995 and (CUS_RS07860 or WP_002849368.1) and CUS_RS06190 and CUS_RS04990 and CUS_RS01640 and CUS_RS15950 and CUS_RS04865 and CUS_RS07815 and CUS_RS04015 and CUS_RS01505 and CUS_RS17575 and CUS_RS00710 and CUS_RS17085 and CUS_RS06575 and CUS_RS04920 and CUS_RS04915 and CUS_RS07385 and CUS_RS04945 and unknown gene and CUS_RS04900 and unknown gene and CUS_RS17770 and CUS_RS07950 and CUS_RS06555 and CUS_RS09880 and unknown gene and CUS_RS15855 and CUS_RS06700 and CUS_RS09870 and CUS_RS08960 and CUS_RS06795 and CUS_RS04905 and CUS_RS07605 and CUS_RS13285 and unknown gene and CUS_RS17080 and CUS_RS14665 and (CUS_RS12590 or WP_002851305.1) and CUS_RS09465 and CUS_RS05905 and CUS_RS04935 and CUS_RS07020 and (CUS_RS13535 or CUS_RS16255) and unknown gene and CUS_RS04390 and CUS_RS05000 and CUS_RS04970 and CUS_RS18270 and CUS_RS04845 and CUS_RS04940 and CUS_RS00715 and CUS_RS13280 and CUS_RS04855 and CUS_RS04960 and CUS_RS02505 and CUS_RS04860 and CUS_RS01635 and unknown gene and CUS_RS04980 and CUS_RS04950 and CUS_RS17415 and CUS_RS07850 and CUS_RS04870 and CUS_RS05910 and CUS_RS16280 and CUS_RS17765 and CUS_RS04930 and CUS_RS04955 and CUS_RS00385 and CUS_RS04925 and CUS_RS04965 and CUS_RS01510 and CUS_RS04975.
- -> RNA transcription in the cytosol. RNA transcription, encoded by unknown gene and (WP_050792263.1 or WP_002847030.1 or CUS_RS01585) and (WP_002846775.1 or CUS_RS00365) and CUS_RS04850 and (CUS_RS04395 or WP_002847729.1) and CUS_RS00955 and unknown gene and CUS_RS18000 and unknown gene and CUS_RS17070 and CUS_RS17075 and unknown gene and CUS_RS16450.
Boundary reactions, cytosol, leaves the system: 4-Hydroxy-benzyl alcohol; 5-deoxyribose; 5-Methylthio-D-ribose; S-Adenosyl-4-methylthio-2-oxobutanoate; Biotin; 5-Deoxyadenosine; teichuronic acid (GlcA + GalNac, 45 repeating unit); [ThiS protein].
Boundary reactions, cytosol, both ways: 4,5-dihydroxy-2,3-pentanedione; Produced biomass; Peptidoglycan polymer (n-1 subunits); Sulfur; Thiocarboxy-[ThiS protein].
Boundary reactions, extracellular space, both ways: 1,2-Diacyl-sn-glycerol (dioctadecanoyl, n-C18:0); 1-hydroxy S-ibuprofen; 1-hydroxy S-ibuprofen-glucuronide; 1-OH-midazolam-glucuronide; 1-OH-midazolam; 2-hydroxy-atorvastatin-acid / ortho-hydroxy-atorvastatin acid; 2-hydroxy-atorvastatin-acyl-glucuronide; 2-hydroxy-atorvastatin-lactone / ortho-hydroxy-atorvastatin lactone; 2-hydroxy-atorvastatin-lactone-glucuronide; 2-hydroxy-S-ibuprofen; 2-hydroxy S-ibuprofen-glucuronide; 2-methylbutyrate; 2-Hydroxycarbamazepine; 2-Hydroxy Carbamazepine Glucuronide; 2-Hydroxymetronidazole; 2-Hydroxymetronidazole Glucuronide; 3-hydroxy S-ibuprofen; 3-hydroxy S-ibuprofen-glucuronide; 3-methoxy-acetaminophen; 3-Hydroxycarbamazepine; 3-Hydroxy Carbamazepine Glucuronide; 3-Hydroxydesloratadine; 3-Hydroxydesloratadine Glucuronide; 3-Hydroxy N-Desethylamiodarone (3-Hydroxy_MDEA) (M8); 3-Hydroxy N-Desethylamiodarone Glucuronide (3-Hydroxy_MDEA_Glc) (M15); 3-Hydroxymorphinan; 3-Hydroxymorphinan O-Glucuronide; 4-Aminobenzoate; 4-Dehydroxytempol; 4-Dehydroxytempol 1-O-Glucuronide; 4-OH-midazolam-glucuronide; 4-Hydroxydiclofenac; 4-Hydroxydiclofenac Glucuronide; 4-Hydroxybenzyl Ketoprofen; 4-Hydroxybenzyl Ketoprofen Glucuronide; 4-Hydroxy Levamisole (M1); 4-Hydroxy Levamisole Glucuronide; 4-Hydroxymethamphetamine; 4-Hydroxymethamphetamine Glucuronide; 4-Hydroxypropanolol; 4-Hydroxypropranolol Glucuronide; 4-Hydroxytriazolam; 4-Hydroxy Triazolam Glucuronide; 4-Hydroxyvoriconazole; 4-Hydroxyvoriconazole Glucuronide; 4-OH-midazolam; 5-Aminosalicylic Acid (Mesalamine); 5-Hydroxy-Sulfapyridine; 5-Hydroxy-Sulfapyridine-O-Glucuronide; 5-hydroxy-fluvastatin; 5-hydroxy-fluvastatin-glucuronide; 6-beta-OH-gliclazide; 6-beta-OH-gliclazide-glucuronide; 6-hydroxy-fluvastatin; 6-hydroxy-fluvastatin-glucuronide; 7-Aminoclonazepam; 7-beta-OH-gliclazide; 7-beta-OH-gliclazide-glucuronide; 7-hydroxy-Efavirenz; 7-hydroxy-Efavirenz Glucuronide; 8,14-Dihydroxyefavirenz; 8,14-Dihydroxyefavirenz Glucuronide; 8-hydroxy-Efavirenz; 8-hydroxy-Efavirenz Glucuronide; chenodeoxycholate; L-cysteate(1-); N-Hydroxylated Phenacetin; N-Hydroxylated Phenacetin Glucuronide; R-6-Hydroxywarfarin; R-6-Hydroxywarfarin Glucuronate; R-7-Hydroxywarfarin; R-7-Hydroxy Warfarin Glucuronate; R-8-Hydroxywarfarin; R-8-Hydroxywarfarin Glucuronate; S-4-Hydroxywarfarin; S-4-Hydroxywarfarin Glucuronate; S-6-Hydroxywarfarin; S-6-Hydroxywarfarin Glucuronate; Acetate; N-Acetyl-5-Aminosalicylic Acid; Acetyl 4-Aminobenzoylglycine; Acetyl 4-Aminobenzoylglycine Glucuronide; Acetaldehyde; N-acetyl-D-glucosamine; N-Acetylisoniazid; acetaminophen/ paracetamol; Acetaminophen Glucuronide; Acetaminophen glucuronide; Adenosylcobalamin; L-alanine; L-alanyl-L-aspartate; L-alanyl-L-glutamine; L-alanyl-L-glutamate; L-alanylglycine; L-alanyl-L-histidine; L-alanyl-L-leucine; L-alanyl-L-threonine; 4-Hydroxyalprazolam; 4-Hydroxyalprazolam Glucuronide; Alpha-Hydroxyalprazolam; Alpha-Hydroxyalprazolam Glucuronide; Desmethylalfentanil (AM14); Desmethylalfentanil Glucuronide (AM14 Glucuronide); AM1c (cyclosporine); AM1c-glucuronide (cyclosporine); N-(4-Hydroxyphenyl)Propanamide (AM5); N-(4-Hydroxyphenyl)Propanamide Glucuronide (AM5 Glucuronide); Desmethylnoralfentanil (AM6); Desmethylnoralfentanil Glucuronide (AM6 Glucuronide); Amiodarone; Carboxylamiodarone (M12); Carboxylamiodarone Glucuronide (M19); Amiodarone Glucuronide (M16); 4-Aminobenzoylglycine; 4-Aminobenzoylglycine Glucuronide; Oxidation Product Of M3 M6; Amantadine M6 Glucuronide; 7-Amino Nitrozepam; L-arabinose; Arabinotriose; Arbutin; L-arginine; L-asparagine; atorvastatin-acid; atorvastatin-acyl-glucuronide / G2; atorvastatin-ether-glucuronide -G1; atorvastatin-lactone; atorvastatin-lactone-ether-glucuronide / G3; (Bis-(P-Hydroxyphenyl)-Pyridyl-2-Methane; Bis-(P-Hydroxy-Phenyl)-Pyridyl-2-Methane Glucuronide; BILR 355; BILR M10; BILR M12; BILR M14; BILR M15; BILR M16; BILR M7; Bosentan; Bosentan Glucuronide; Biotin; butanesulfonate; benzoate; Benzoic Acid Glucuronide; calcium(2+); S-carboxy ibuprofen; S-carboxy ibuprofen glucuronide; Carbamazepine; Carbamazepine Glucuronide; Cadmium; CD6168.
Boundary reactions, extracellular space, both ways: CD6168 Glucuronide; cellobiose; L-cysteinylglycine; Chloramphenicol; Chloramphenicol 3-Glucuronide; Cholate; Chloride; Celecoxib; Carboxycelecoxib; Carboxycelecoxib Glucuronide; Celecoxib Glucuronide; Clopidogrel Carboxylic Acid; Clopidogrel Acyl-Beta-D-Glucuronide; Carbon dioxide; Co2+; chromate; cerivastatin-M1; cerivastatin-M23; Cu2+; cerivastatin-M1-glucuronide; cerivastatin-M23-glucuronide; L-cysteine; Clonazepam; Deaminated Amiodarone (M5); Deaminated Amiodarone Glucuronide (M14); Diclofenac; Diclofenac Acyl Glucuronide; deoxycholic acid; Di-N-Desethylamiodarone (DDEA); Di-N-Desethylamiodarone Glucuronide Conjugate (DDEA_Glc); Desmethylastemizole; Desmethylastemozole Glucuronide; Gemcitabine; 2,2-Difluorodeoxyuridine; glycochenodeoxycholate; Digoxin; Digoxin 16-Glucuronide; Deleobuvir; Deleobuvir Glucuronide; 5-O-Desmethyl Donepezil; 6-O-Desmethyldonepezil; Donepezil Metabolite M11; Donepezil Metabolite M12; Donepezil Metabolite M13; Donepezil Metabolite M14; Donepezil Metabolite M9; Etravarine Dihydroxylated (M4, M5, M6); Etravarine Dihydroxylated Glucuronide; Dihydroxyvoriconazole; Dihydroxyvoriconazole Glucuronide; Dextrorphan; Dextrorphan O-Glucuronide; Efavirenz; Efavirenz Glucuronide; Eltrombopag; Eltrombopag Glucuronide (M2); Eltrombopag M3 (Glucuronide Conjugate); Eltrombopag M4 (Glucuronide Conjugate); Estradiol c; Estriol c; Estrone cytosol; ethanesulfonate; Ethanol; Ezetimibe; Ezetimibe Glucuronide; Fe2+; Fe3+; Folate; Formate; D-Fructose; Fumarate; fluvastatin; fluvstatin-glucuronide; des-isopropyl-dihydro-fluvastatin-tetranor; des-isopropyl-dihydro-fluvastatin-tetranor-glucuronide; D-Galactose; galactitol; D-Glucosamine; glycocholate; glucuronide-conjugate of 3-methoxy-acetaminophen; D-glucose; D-glucuronate; L-glutamine; Galantamine; Galantamine Glucuronide; L-glutamate; Glycine; Glycyl-L-asparagine; Glycyl-L-aspartate; glycine betaine; Gly-Cys; Glycyl-L-glutamine; Glycyl-L-glutamate; Glycylleucine; Glycyl-L-methionine; Glycylphenylalanine; Glycylproline; Glycyl-L-tyrosine; Gemfibrozil; Gemfibrozil 1-O-Beta-Glucuronide; Gemfibrozil M1 (4-Ring Hydroxylated Metabolite); Gemfibrozil M2 (Benzyl Alcohol Metabolite); Gemfibrozil M3 (Benzoic Acid Metabolite); M3 Glucuronide; M2 Glucuronide; M1 Glucuronide; glucuronide-thiomethyl-acetaminophen conjugate; proton; Hydrogen; Water; Hydrogen sulfide; hexanesulfonate; Hg2+; L-histidine; Hesperetin; Hesperetin 3,7-Diglucuronide; Hesperetin 3-O-Glucuronide (Aglycone Of Hesperidin); Hesperetin 3-O-Sulfate; Hesperetin 3-O-Glucuronide 7-Sulfate; Hesperetin 7-O-Glucuronide (Aglycone Of Hesperidin); Hesperetin 7-O-Sulfate; Hesperetin 7-O-Glucuronide 3-Sulfate; Hypoxanthine; ibuprofen-S; ibuprofen acyl glucuronide; L-isoleucine; Indomethacin; Indomethacin Glucuronide; Indinavir; Indanyl Glucuronide M1; Isethionic acid; Isoniazid; Isosorbide 5-Mononitrate; Isosorbide 5-Mononitrate 2-Beta-D-Glucuronide; potassium; Ketoprofen (2-(3-Benzoylphenyl)Propionic Acid); Ketoprofen Glucuronide; L-lactate; Lactulose; Lactose; L-leucine; linoleate; alpha-linolenate; gamma-linolenate; Losartan-E3174/ losartan-M6; Losartan; Losartan-N1-glucuronide; Losartan-M4 (glucuronide derivative); Losartan-N2-glucuronide / Losartan-M7; L-lysine.
Boundary reactions, extracellular space, both ways: Maltose; Maltohexaose; maltotriose; D-Mannose; mannotriose (beta-1,4); Midazolam; Midazolam Glucuronide; Midazolam-Glucuronide; D-Methionine; L-methionine; L-methionyl-L-alanine; L-methionine-R-sulfoxide; L-Methionine Sulfoxide; magnesium; Misonidazole; Misonidazole Glucuronide; Mn2+; D-Mannitol; 3-(n-Morpholino)Propanesulfonic Acid; Menaquinone 7; Menaquinone 8; Morphine; Morphine 3-Glucuronide; Morphine 6-Glucuronide; methanesulfonate; Metronidazole; Metronidazole Beta-D-Glucuronide; Sodium; Nitrosochloramphenicol; Ammonium; NMN; Nitrate; Nisoldipine (M5); Nisoldipine (M5) Glucuronide; Norverapamil; Norverapamil Glucuronide; Nitrazepam, Benzalin, Neozepam; O2; O-Desmethylepigalantamine; O-Desmethylepigalantamine Glucuronide; O-Desmethylgalantamine; O-Desmethylgalantamine Glucuronide; Etravarine Monohydroxylated (M1, M2, M3); Etravarine Monohydroxylated Glucuronide (M7); P-Hydroxyphenobarbital; Phenobarbital O-Glucuronide; Ornithine; Lead; p-Cresol; Protoheme; p-hydroxyphenylpropionic acid; 3-(3-Hydroxyphenyl)Propionate Glucuronide; Phenacetin Glucuronide; hydrogenphosphate; Pimelate; L-proline; Probenecid; Probenecid Acyl Beta-D-Glucuronide; Prontosil; Prontosil Glucuronide; Propranolol; Propranolol Glucuronide; Paroxetine Mi; Paroxetine Mii; Paroxetine Mii Glucuronide; Paroxetine Mi Glucuronide; pitavastatin; pitavastatin-glucuronide; pravastatin; pravastatin glucuronide; Pyridoxamine; Pyridoxal; Pyridoxine; Ubiquinone-8; R406; Lactam N-Glucuronide Of R406; R529; Glucuronide R529; Regorafenib; Repaglinide; Repaglinide Acyl-Beta-D-Glucuronide; Riboflavin; SKF 104557 (N-Despropyl Ropinirole); SKF 104557 Carbamyl Glucuronide; SKF 96990; SKF 96990 Glucuronide; Hydroxy Ropinirole; SKF 89124 Glucuronide; rosuvastatin; rosuvastatin-glucuronide; Salicin; Sb-611855 (Intermediate Of M3); Sb_Y (Intermediate Of M4); D-glucitol; SCH 488128; SCH 57871; SCH 57871 Glucuronide; L-serine; Nw 1689 (N-Dealkylated Safinamide); Nw 1689 Acyl Glucuronide; Sulfathiazole; Sulfathiazole Glucuronide; Siroheme; simvastatin-acyl-glucuronide; 2-Sulfamoylacetylphenol; 2-Sulfamoylacetylphenol Glucuronide; simvastatin dihydroxy acid form; SN-38; SN38 glucuronide; sulfate; Sulfinpyrazone; Sulfinpyrazone Glucuronide; Sulfinpyrazone Sulfone; Sulfinpyrazone Sulfone Glucuronide; Sitagliptin; Sitagliptin M3 (Ether Glucuronide Conjugate Of A Hydroxylated Derivative); Sitagliptin M4 (N-Carbomyl Glucuronide Conjugate); Stachyose; Succinate; Sucrose; sulfoacetate; N-(2-Methyl-3-Chlorophenyl)-Anthranilic Acid; Taurine; taurocholate; taurochenodeoxycholate; Taurodeoxycholic acid; Troglitazone; Troglitazone Glucuronide; Thiamin; thiomethyl-sulphoxide-conjugate-acetaminophen; Tolfenamic Acid; Tolfenamic Acid 1A; Tolfenamic Acid 1B; Tolfenamic Acid 1X; Tolfenamic Acid 2; Tolfenamic Acid 2A; Tolfenamic Acid 3; Tolfenamic Acid 4; N-(2-Hydroxymethyl-3-Chlorophenyl)-Anthranilic Acid; N-(2-Hydroxymethyl-3-Chloro-4-Hydroxyphenyl)-Anthranilic Acid; N-(2-Formyl-3-Chlorophenyl) Anthranilic Acid; N-(2-Methyl-3- Chloro-4-Hydroxyphenyl)-Anthranilic Acid; Tolfenamic Acid M4A; N-(2-Methyl-3-Chloro-5-Hydroxyphenyl)-Anthranilic Acid; Tolfenamic Acid M5A; Tolfenamic Acid M5B; N-(2-Carboxy-3-Chlorophenyl)-Anthranilic Acid; N-(2-Methyl-3-Chloro-4-Metoxyphenyl)-Anthranilic Acid; Telmisartan; Telmisartan Glucuronide.
Boundary reactions, extracellular space, both ways: thiomethyl-conjugate-acetaminophen; Tolcapone; Tolcapone N-Acetyl Amino Metabolite; Tolcapone N-Acetyl Amino Glucuronide; Tolcapone Amine Derivative; Tolcapone Amine Glucuronide; Tolcapone 3-Beta-D-Glucuronide; Tempol 1-O-Glucuronide And 4-O-Glucoside; Tempol 4-O-Glucoside; Tempol 4-O-Glucuronide; Tempol Hydroxylamine; Trehalose; thiomethyl-sulphoxide-acetaminophen-glucuronide; uracil; L-valine; Zinc.

Genes: CUS_RS05635, WP_002847745.1, CUS_RS04385, CUS_RS01570, CUS_RS01620, WP_002847138.1, CUS_RS12580, CUS_RS17290, CUS_RS07835, CUS_RS04350, WP_050792203.1, CUS_RS05630, WP_002847220.1, WP_002850969.1, CUS_RS11515, CUS_RS00370, CUS_RS01880, WP_002846826.1, CUS_RS07005, CUS_RS04380, CUS_RS17645, WP_002852271.1, WP_002850467.1, WP_002847728.1, CUS_RS09875, WP_002852566.1, WP_002850107.1, CUS_RS14385, WP_002847696.1, WP_037276673.1, CUS_RS03105, CUS_RS06940, CUS_RS13955, CUS_RS04335, WP_002847724.1, CUS_RS11715, CUS_RS04910, CUS_RS11560, CUS_RS04985, CUS_RS18280, CUS_RS04995, CUS_RS07860, WP_002849368.1, CUS_RS06190, CUS_RS04990, CUS_RS01640, CUS_RS15950, CUS_RS04865, CUS_RS07815, CUS_RS04015, CUS_RS01505, CUS_RS17575, CUS_RS00710, CUS_RS17085, CUS_RS06575, CUS_RS04920, CUS_RS04915, CUS_RS07385, CUS_RS04945, CUS_RS04900, CUS_RS17770, CUS_RS07950, CUS_RS06555, CUS_RS09880, CUS_RS15855, CUS_RS06700, CUS_RS09870, CUS_RS08960, CUS_RS06795, CUS_RS04905, CUS_RS07605, CUS_RS13285, CUS_RS17080, CUS_RS14665, CUS_RS12590, WP_002851305.1, CUS_RS09465, CUS_RS05905, CUS_RS04935, CUS_RS07020, CUS_RS13535, CUS_RS16255, CUS_RS04390, CUS_RS05000, CUS_RS04970, CUS_RS18270, CUS_RS04845, CUS_RS04940, CUS_RS00715, CUS_RS13280, CUS_RS04855, CUS_RS04960, CUS_RS02505, CUS_RS04860, CUS_RS01635, CUS_RS04980, CUS_RS04950, CUS_RS17415, CUS_RS07850, CUS_RS04870, CUS_RS05910, CUS_RS16280, CUS_RS17765, CUS_RS04930, CUS_RS04955, CUS_RS00385, CUS_RS04925, CUS_RS04965, CUS_RS01510, CUS_RS04975, WP_050792263.1, WP_002847030.1, CUS_RS01585, WP_002846775.1, CUS_RS00365, CUS_RS04850, CUS_RS04395, WP_002847729.1, CUS_RS00955, CUS_RS18000, CUS_RS17070, CUS_RS17075, CUS_RS16450